DNA replication - Sphaerospermopsis torques-reginae
KEGG pathway stoq03030
Organism: Sphaerospermopsis torques-reginae (Prokaryotes > Bacteria > Cyanobacteriota > Sphaerospermopsis)
Genes are placed on KEGG's reference pathway by orthology. The organism may not use every step.
Only part of this genome's gene assignments is listed here.
Class: Genetic Information Processing > Replication and repair

A complex network of interacting proteins and enzymes is required for DNA replication. Generally, DNA replication follows a multistep enzymatic pathway. At the DNA replication fork, a DNA helicase (DnaB or MCM complex) precedes the DNA synthetic machinery and unwinds the duplex parental DNA in cooperation with the SSB or RPA. On the leading strand, replication occurs continuously in a 5 to 3 direction, whereas on the lagging strand, DNA replication occurs discontinuously by synthesis and joining of short Okazaki fragments. In prokaryotes, the leading strand replication apparatus consists of a DNA polymerase (pol III core), a sliding clamp (beta), and a clamp loader (gamma delta complex). The DNA primase (DnaG) is needed to form RNA primers. Normally, during replication of the lagging-strand DNA template, an RNA primer is removed either by an RNase H or by the 5 to 3 exonuclease activity of DNA pol I, and the DNA ligase joins the Okazaki fragments. In eukaryotes, three DNA polymerases (alpha, delta, and epsilon) have been identified. DNA primase forms a permanent complex with DNA polymerase alpha. PCNA and RFC function as a clamp and a clamp loader. FEN 1 and RNase H1 remove the RNA from the Okazaki fragments and DNA ligase I joins the DNA.

Genes:
  ligA (K2F26_05970): NAD-dependent DNA ligase LigA [K01972; EC 6.5.1.2]
  dnaB (K2F26_09075): replicative DNA helicase [K02314; EC 5.6.2.3]
  dnaG (K2F26_20045): DNA primase [K02316; EC 2.7.7.101]
  polA (K2F26_10340): DNA polymerase I [K02335; EC 2.7.7.7]
  K2F26_01370: trans-splicing intein-formed DNA polymerase III subunit alpha C-terminal partner DnaE-C [K02337; EC 2.7.7.7]
  K2F26_17005: DNA polymerase III subunit alpha [K02337; EC 2.7.7.7]
  dnaN (K2F26_03240): DNA polymerase III subunit beta [K02338; EC 2.7.7.7]
  holA (K2F26_04960): DNA polymerase III subunit delta [K02340; EC 2.7.7.7]
  holB (K2F26_15170): DNA polymerase III subunit delta' [K02341; EC 2.7.7.7]
  K2F26_01570: 3'-5' exonuclease [K02342; EC 2.7.7.7]
  K2F26_03900: DNA polymerase III subunit gamma/tau [K02343; EC 2.7.7.7]
  rnhA (K2F26_17700): ribonuclease HI [K03469; EC 3.1.26.4]
  K2F26_08450: ribonuclease HII [K03470; EC 3.1.26.4]
